A KEGG organism pathway
Organism: Acetomicrobium mobile (Prokaryotes > Bacteria > Synergistota > Acetomicrobium)
The steps and any description are KEGG's general ones. This genome's genes are matched to them by orthology.

Reactions:
- L-Aspartate => 4-Phospho-L-aspartate. ATP + L-Aspartate <=> ADP + 4-Phospho-L-aspartate (R00480, EC 2.7.2.4). Catalysed by aspartate kinase: Anamo_0415, Anamo_0978.
- Pyruvate + L-Aspartate 4-semialdehyde => (2S,4S)-4-Hydroxy-2,3,4,5-tetrahydrodipicolinate. L-Aspartate 4-semialdehyde + Pyruvate <=> (2S,4S)-4-Hydroxy-2,3,4,5-tetrahydrodipicolinate + H2O (R10147, EC 4.3.3.7). Catalysed by 4-hydroxy-tetrahydrodipicolinate synthase: Anamo_0981.
- (2S,4S)-4-Hydroxy-2,3,4,5-tetrahydrodipicolinate => 2,3,4,5-Tetrahydrodipicolinate. 2,3,4,5-Tetrahydrodipicolinate + NAD+ + H2O <=> (2S,4S)-4-Hydroxy-2,3,4,5-tetrahydrodipicolinate + NADH + H+ (R04198, EC 1.17.1.8). Catalysed by 4-hydroxy-tetrahydrodipicolinate reductase: Anamo_0980.
- (2S,4S)-4-Hydroxy-2,3,4,5-tetrahydrodipicolinate => 2,3,4,5-Tetrahydrodipicolinate. 2,3,4,5-Tetrahydrodipicolinate + NADP+ + H2O <=> (2S,4S)-4-Hydroxy-2,3,4,5-tetrahydrodipicolinate + NADPH + H+ (R04199, EC 1.17.1.8). Catalysed by 4-hydroxy-tetrahydrodipicolinate reductase: Anamo_0980.
- (S)-4-Hydroxymandelate => 4-Hydroxyphenylglyoxylate. (S)-4-Hydroxymandelate + Oxygen <=> 4-Hydroxyphenylglyoxylate + Hydrogen peroxide (R06633, EC 1.1.3.46). Catalysed by 4-hydroxymandelate oxidase: Anamo_1914.

Other genes on the map:
- Anamo_0416: aspartate-semialdehyde dehydrogenase [K00133; EC 1.2.1.11]

The pathway described above: Monobactam biosynthesis - Acetomicrobium mobile
KEGG pathway amo00261
Class: Metabolism > Biosynthesis of other secondary metabolites

Monobactams are beta-lactam antibiotics containing a monocyclic beta-lactam nucleus, which is structurally different from penicillin and cephalosporin core structures with another fused ring. This diagram shows biosynthesis of nocardicin A, a naturally occurring monobactam, via the pentapeptide formed by condensation of L-4-hydroxyphenylglycine (L-pHPG), L-arginine and L-serine. Other naturally occurring monobactams are also shown but the biosynthetic pathway is not yet fully characterized. Sulfazecin and other 3-aminomonobactamic acid derivatives are derived from serine or threonine, and tabtoxinine-beta-lactam is a phytotoxin. Aztreonam, a synthetic monobactam originally isolated as SQ 26,180 from Chromobacterium violaceum, is the first clinically used monobactam.
